Pathway: Pyruvate metabolism - Verticillium dahliae
KEGG pathway vda00620
Organism: Verticillium dahliae (Eukaryotes > Fungi > Ascomycetes > Sordariomycetes)
Projected from a reference pathway through KEGG orthologs, so not all of it need apply to this organism.
Class: Metabolism > Carbohydrate metabolism

Pyruvate oxidation, pyruvate => acetyl-CoA (module M00307, complete in this genome)
1) Pyruvate + Thiamin diphosphate => 2-(alpha-Hydroxyethyl)thiamine diphosphate. Pyruvate + Thiamin diphosphate <=> 2-(alpha-Hydroxyethyl)thiamine diphosphate + CO2 (R00014, EC 1.2.4.1). Catalysed by pyruvate dehydrogenase E1 component subunit alpha: VDAG_06356; pyruvate dehydrogenase E1 component subunit beta: VDAG_01642.
2) 2-(alpha-Hydroxyethyl)thiamine diphosphate + Enzyme N6-(lipoyl)lysine <=> [Dihydrolipoyllysine-residue acetyltransferase] S-acetyldihydrolipoyllysine + Thiamin diphosphate (R03270, EC 1.2.4.1). Catalysed by pyruvate dehydrogenase E1 component subunit alpha: VDAG_06356; pyruvate dehydrogenase E1 component subunit beta: VDAG_01642.
3) [Dihydrolipoyllysine-residue acetyltransferase] S-acetyldihydrolipoyllysine <=> Acetyl-CoA + Enzyme N6-(dihydrolipoyl)lysine. Acetyl-CoA + Enzyme N6-(dihydrolipoyl)lysine <=> CoA + [Dihydrolipoyllysine-residue acetyltransferase] S-acetyldihydrolipoyllysine (R02569, EC 2.3.1.12). Catalysed by pyruvate dehydrogenase E2 component (dihydrolipoyllysine-residue acetyltransferase): VDAG_08164.
- Alternative to steps 1-3: Pyruvate => Acetyl-CoA. Pyruvate + CoA + NAD+ <=> Acetyl-CoA + CO2 + NADH + H+ (R00209, EC 1.2.1.104). Catalysed by pyruvate dehydrogenase E1 component subunit alpha: VDAG_06356; pyruvate dehydrogenase E1 component subunit beta: VDAG_01642; dihydrolipoyl dehydrogenase: VDAG_09433; pyruvate dehydrogenase E2 component (dihydrolipoyllysine-residue acetyltransferase): VDAG_08164.
4) Enzyme N6-(dihydrolipoyl)lysine <=> Enzyme N6-(lipoyl)lysine. Enzyme N6-(dihydrolipoyl)lysine + NAD+ <=> Enzyme N6-(lipoyl)lysine + NADH + H+ (R07618, EC 1.8.1.4). Catalysed by dihydrolipoyl dehydrogenase: VDAG_09433.

Further reactions
- (S)-Malate <=> Pyruvate + CO2. (S)-Malate + NADP+ <=> Pyruvate + CO2 + NADPH + H+ (R00216, EC 1.1.1.40). Catalysed by malate dehydrogenase (oxaloacetate-decarboxylating)(NADP+): VDAG_01323.
- Acetyl phosphate <=> Acetate. ATP + Acetate <=> ADP + Acetyl phosphate (R00315, EC 2.7.2.1). Catalysed by acetate kinase: VDAG_08830.
- Oxaloacetate <=> (S)-Malate. (S)-Malate + NAD+ <=> Oxaloacetate + NADH + H+ (R00342, EC 1.1.1.37). Catalysed by malate dehydrogenase: VDAG_06317, VDAG_08259.
- Phosphoenolpyruvate => Pyruvate. ATP + Pyruvate <=> ADP + Phosphoenolpyruvate (R00200, EC 2.7.1.40). Catalysed by pyruvate kinase: VDAG_01206.
- Acetyl phosphate => Acetate. Acetyl phosphate + H2O <=> Acetate + Orthophosphate (R00317, EC 3.6.1.7). Catalysed by acylphosphatase: VDAG_03245.
- Acetyl-CoA => Acetate. Acetyl-CoA + H2O <=> CoA + Acetate (R00227, EC 3.1.2.1). Catalysed by acetyl-CoA hydrolase: VDAG_07866.
- Acetyl-CoA => Acetoacetyl-CoA. 2 Acetyl-CoA <=> CoA + Acetoacetyl-CoA (R00238, EC 2.3.1.9). Catalysed by acetyl-CoA C-acetyltransferase: VDAG_00970, VDAG_09022.
- Acetyl-CoA => (R)-2-Hydroxybutane-1,2,4-tricarboxylate. Acetyl-CoA + H2O + 2-Oxoglutarate <=> (R)-2-Hydroxybutane-1,2,4-tricarboxylate + CoA (R00271, EC 2.3.3.14). Catalysed by homocitrate synthase: VDAG_01275, VDAG_06110.
- Acetyl-CoA => (S)-Malate. (S)-Malate + CoA <=> Acetyl-CoA + H2O + Glyoxylate (R00472, EC 2.3.3.9). Catalysed by malate synthase: VDAG_01774.
- (S)-Malate <=> Pyruvate. (S)-Malate + NAD+ <=> Pyruvate + CO2 + NADH + H+ (R00214, EC 1.1.1.38). Catalysed by malate dehydrogenase (oxaloacetate-decarboxylating): VDAG_06277.
- Pyruvate => Oxaloacetate. ATP + Pyruvate + HCO3- <=> ADP + Orthophosphate + Oxaloacetate (R00344, EC 6.4.1.1). Catalysed by pyruvate carboxylase: VDAG_10351.
- Acetyl-CoA => Malonyl-CoA. ATP + Acetyl-CoA + HCO3- <=> ADP + Orthophosphate + Malonyl-CoA (R00742, EC 6.4.1.2). Catalysed by acetyl-CoA carboxylase / biotin carboxylase 1: VDAG_03674.
- Acetyl-CoA => alpha-Isopropylmalate. alpha-Isopropylmalate + CoA <=> Acetyl-CoA + 3-Methyl-2-oxobutanoic acid + H2O (R01213, EC 2.3.3.13). Catalysed by 2-isopropylmalate synthase: VDAG_03299.
- (R)-Lactate => Pyruvate. (R)-Lactate + 2 Ferricytochrome c <=> Pyruvate + 2 Ferrocytochrome c + 2 H+ (R00197, EC 1.1.2.4). Catalysed by D-lactate dehydrogenase (cytochrome): VDAG_02529, VDAG_06870.
- Pyruvate => (R)-Lactate. Pyruvate + (R)-2-Hydroxyglutarate <=> (R)-Lactate + 2-Oxoglutarate (R11593, EC 1.1.99.40). Catalysed by (R)-2-hydroxyglutarate---pyruvate transhydrogenase: VDAG_03746.
- (R)-Lactate <=> Pyruvate. (R)-Lactate + NAD+ <=> Pyruvate + NADH + H+ (R00704, EC 1.1.1.28). Catalysed by D-lactate dehydrogenase: VDAG_02848.
- Oxaloacetate <=> Phosphoenolpyruvate. ATP + Oxaloacetate <=> ADP + Phosphoenolpyruvate + CO2 (R00341, EC 4.1.1.49). Catalysed by phosphoenolpyruvate carboxykinase (ATP): VDAG_07446.
- Phosphoenolpyruvate => Pyruvate. Nucleoside triphosphate + Pyruvate <=> NDP + Phosphoenolpyruvate (R02320, EC 2.7.1.40). Catalysed by pyruvate kinase: VDAG_01206.
- (S)-Malate <=> Fumarate. (S)-Malate <=> Fumarate + H2O (R01082, EC 4.2.1.2). Catalysed by fumarate hydratase, class II: VDAG_02742.
- (S)-Lactate => Pyruvate. (S)-Lactate + 2 Ferricytochrome c <=> Pyruvate + 2 Ferrocytochrome c + 2 H+ (R00196, EC 1.1.2.3). Catalysed by L-lactate dehydrogenase (cytochrome): VDAG_01430, VDAG_07256, VDAG_08961.
- (S)-Lactate <=> Pyruvate. (S)-Lactate + NAD+ <=> Pyruvate + NADH + H+ (R00703, EC 1.1.1.27). Catalysed by L-lactate dehydrogenase: VDAG_02077.
- Ethanol <=> Acetaldehyde. Ethanol + NADP+ <=> Acetaldehyde + NADPH + H+ (R00746, EC 1.1.1.2). Catalysed by alcohol dehydrogenase (NADP+): VDAG_03397, VDAG_03874, VDAG_05646, VDAG_08959, VDAG_09741, VDAG_10046.
- Acetaldehyde <=> Acetate. Acetaldehyde + NAD+ + H2O <=> Acetate + NADH + H+ (R00710, EC 1.2.1.3). Catalysed by aldehyde dehydrogenase (NAD+): VDAG_01179, VDAG_02013, VDAG_06372, VDAG_07327, VDAG_08802, VDAG_09789.
- Ethanol <=> Acetaldehyde. Ethanol + NAD+ <=> Acetaldehyde + NADH + H+ (R00754, EC 1.1.1.1). Catalysed by S-(hydroxymethyl)glutathione dehydrogenase / alcohol dehydrogenase: VDAG_00207; alcohol dehydrogenase, propanol-preferring: VDAG_03969, VDAG_04693, VDAG_07507, VDAG_08102, VDAG_10528.
- (R)-S-Lactoylglutathione => (R)-Lactate. (R)-S-Lactoylglutathione + H2O <=> Glutathione + (R)-Lactate (R01736, EC 3.1.2.6). Catalysed by hydroxyacylglutathione hydrolase: VDAG_01443.
- (R)-S-Lactoylglutathione <=> Methylglyoxal. (R)-S-Lactoylglutathione <=> Glutathione + Methylglyoxal (R02530, EC 4.4.1.5). Catalysed by lactoylglutathione lyase: VDAG_05581.

Other genes on the map
- VDAG_07057: acetyl-coenzyme

Modules complete in this genome
- Pyruvate oxidation, pyruvate => acetyl-CoA (M00307)
